XMP biosynthesis via de novo pathway in Cupriavidus gilardii J11

Class: Purine metabolism. Proteins placed by automatic annotation (unreviewed entries).

Sub-pathway: XMP from IMP
Step 1 of 1: IMP dehydrogenase (EC 1.1.1.205). Genes: guaB (L602_000600001440, A0A562B3T7)
  IMP + NAD(+) + H2O = XMP + NADH + H(+) [RHEA:11708]
